One subsystem of AGORA2 Streptococcus thoraltensis DSM 12221, a genome-scale metabolic model of Streptococcus thoraltensis DSM 12221, version 2.01: 14 reactions and 18 genes.

1. Fucokinase, EC 2.7.1.52
   ATP + L-fucose => ADP + L-Fucose 1-phosphate + H+  (cytosol)
   Genes: g.29709.CDS.1966

2. Hexokinase (D-Mannose:ATP), EC 2.7.1.1, 2.7.1.7
   ATP + D-Mannose => ADP + H+ + D-Mannose 6-phosphate  (cytosol)

3. Mannose-6-Phosphate Isomerase, EC 5.3.1.8
   D-Mannose 6-phosphate <=> D-Fructose 6-phosphate  (cytosol)
   Genes: g.29709.CDS.1268

4. D-Fructose-6-phosphate D-erythrose-4-phosphate-lyase, EC 4.1.2.22
   D-Fructose 6-phosphate + phosphate => Acetyl phosphate + D-Erythrose 4-phosphate + H2O  (cytosol)
   Genes: g.29709.CDS.1767 or g.29709.CDS.1691

5. mannitol-1-phosphate 5-dehydrogenase, EC 1.1.1.17
   D-Mannitol 1-phosphate + NAD+ <=> D-Fructose 6-phosphate + H+ + NADH  (cytosol)
   Genes: g.29709.CDS.883 or g.29709.CDS.883

6. sorbitol-6-phosphate dehydrogenase, EC 1.1.1.140
   NAD+ + D-Sorbitol 6-phosphate <=> D-Fructose 6-phosphate + H+ + NADH  (cytosol)
   Genes: g.29709.CDS.1546 or g.29709.CDS.1546

7. UTP:D-Fructose-6-Phosphate 1-Phosphotransferase
   D-Fructose 6-phosphate + UTP => D-Fructose 1,6-bisphosphate + H+ + UDP  (cytosol)
   Genes: g.29709.CDS.304

8. Alpha-galactosidase (EC 3.2.1.22)
   H2O + mannotriose (beta-1,4) <=> D-Galactose + Melibiose  (cytosol)
   Genes: g.29709.CDS.2205

9. Rhamnulose-1-phosphate aldolase, EC 4.1.2.19
   L-Rhamnulose 1-phosphate <=> Dihydroxyacetone phosphate + (S)-lactaldehyde  (cytosol)
   Genes: g.29709.CDS.1557 or (g.29709.CDS.1767 or g.29709.CDS.1691)

10. D-Fructose 1-Phosphate D-Glyceraldehyde-3-Phosphate-Lyase, EC 4.1.2.13
   D-Fructose 1-phosphate <=> Dihydroxyacetone phosphate + D-Glyceraldehyde  (cytosol)
   Genes: g.29709.CDS.1390 or g.29709.CDS.1285 or g.29709.CDS.1338

11. Triokinase, EC 2.7.1.28
   ATP + D-Glyceraldehyde => ADP + Glyceraldehyde 3-phosphate + H+  (cytosol)
   Genes: g.29709.CDS.2115 or g.29709.CDS.1094

12. xylose isomerase, EC 5.3.1.5
   D-glucose <=> D-Fructose  (cytosol)
   Genes: g.29709.CDS.1299 or g.29709.CDS.1684

13. Hexokinase (D-Fructose:ATP), EC 2.7.1.1, 2.7.1.4
   ATP + D-Fructose => ADP + D-Fructose 6-phosphate + H+  (cytosol)
   Genes: g.29709.CDS.1423

14. Ketohexokinase, EC 2.7.1.3
   ATP + D-Fructose => ADP + D-Fructose 1-phosphate + H+  (cytosol)
   Genes: g.29709.CDS.16

Genes: g.29709.CDS.1767, g.29709.CDS.1691, g.29709.CDS.1390, g.29709.CDS.1285, g.29709.CDS.1338, g.29709.CDS.1966, g.29709.CDS.1423, g.29709.CDS.16, g.29709.CDS.883, g.29709.CDS.1268, g.29709.CDS.2205, g.29709.CDS.1557, g.29709.CDS.1546, g.29709.CDS.2115, g.29709.CDS.1094, g.29709.CDS.1299, g.29709.CDS.1684, g.29709.CDS.304

Subsystem: Fructose and mannose metabolism